L-lysine biosynthesis via DAP pathway in Wenzhouxiangella limi

Class: Amino-acid biosynthesis. Proteins placed by automatic annotation (unreviewed entries).

Sub-pathway: (S)-tetrahydrodipicolinate from L-aspartate
Step 1 of 4: aspartate kinase (EC 2.7.2.4). Genes: G3I74_08005 (A0A845V360)
  L-aspartate + ATP = 4-phospho-L-aspartate + ADP [RHEA:23776]
Step 1 of 4: aspartate kinase (EC 2.7.2.4); homoserine dehydrogenase (EC 1.1.1.3). Genes: thrA (G3I74_15115, A0A845V441)
  L-aspartate + ATP = 4-phospho-L-aspartate + ADP [RHEA:23776]
  L-homoserine + NADP(+) = L-aspartate 4-semialdehyde + NADPH + H(+) [RHEA:15761]
  L-homoserine + NAD(+) = L-aspartate 4-semialdehyde + NADH + H(+) [RHEA:15757]
Step 2 of 4: aspartate-semialdehyde dehydrogenase (EC 1.2.1.11). Genes: asd (G3I74_13330, A0A845V293)
  L-aspartate 4-semialdehyde + phosphate + NADP(+) = 4-phospho-L-aspartate + NADPH + H(+) [RHEA:24284]
Step 3 of 4: 4-hydroxy-tetrahydrodipicolinate synthase (EC 4.3.3.7). Genes: dapA (G3I74_08780, A0A845V0S7)
  L-aspartate 4-semialdehyde + pyruvate = (2S,4S)-4-hydroxy-2,3,4,5-tetrahydrodipicolinate + H2O + H(+) [RHEA:34171]
Step 4 of 4: 4-hydroxy-tetrahydrodipicolinate reductase (EC 1.17.1.8). Genes: dapB (G3I74_02290, A0A845V2R7)
  (S)-2,3,4,5-tetrahydrodipicolinate + NAD(+) + H2O = (2S,4S)-4-hydroxy-2,3,4,5-tetrahydrodipicolinate + NADH + H(+) [RHEA:35323]
  (S)-2,3,4,5-tetrahydrodipicolinate + NADP(+) + H2O = (2S,4S)-4-hydroxy-2,3,4,5-tetrahydrodipicolinate + NADPH + H(+) [RHEA:35331]

Sub-pathway: LL-2,6-diaminopimelate from (S)-tetrahydrodipicolinate (succinylase route)
Step 3 of 3: succinyl-diaminopimelate desuccinylase (EC 3.5.1.18). Genes: dapE (G3I74_10285, A0A845UZE4)
  N-succinyl-(2S,6S)-2,6-diaminopimelate + H2O = (2S,6S)-2,6-diaminopimelate + succinate [RHEA:22608]

Sub-pathway: DL-2,6-diaminopimelate from LL-2,6-diaminopimelate
Step 1 of 1: diaminopimelate epimerase (EC 5.1.1.7). Genes: dapF (G3I74_01730, A0A845UX79)
  (2S,6S)-2,6-diaminopimelate = meso-2,6-diaminopimelate [RHEA:15393]

Not placed at a step:
Other members. Genes: G3I74_11930 (A0A845VGV6)
